MapMan bin: Enzyme classification > EC_1 oxidoreductases > EC_1.2 oxidoreductase acting on aldehyde or oxo group of donor
Species: Eucalyptus grandis
Database: MapMan bin assignment (PLAZA 5.0)
Identifier: 50.1.2
Parent bin: Enzyme classification > EC_1 oxidoreductases

Genes assigned to this bin (13):
- Eucgr.J02292
- Eucgr.L03143
- LOC104414216 (glyceraldehyde-3-phosphate dehydrogenase GAPCP2, chloroplastic)
- LOC104415976 (aldehyde dehydrogenase family 3 member H1)
- LOC104419683 (aldehyde dehydrogenase family 3 member F1)
- LOC104421521 (aldehyde dehydrogenase family 3 member F1)
- LOC104423292 (aldehyde dehydrogenase family 3 member F1)
- LOC104423920 (glyceraldehyde-3-phosphate dehydrogenase GAPC2, cytosolic)
- LOC104433835 (aldehyde dehydrogenase family 3 member F1)
- LOC104433837 (aldehyde dehydrogenase family 3 member F1)
- LOC104433839 (aldehyde dehydrogenase family 3 member F1)
- LOC104437139 (NADP-dependent glyceraldehyde-3-phosphate dehydrogenase)
- LOC104438292 (aldehyde dehydrogenase family 2 member C4)
